Achromobacter xylosoxidans NIH-016-1
====================================

Carbohydrate-active enzymes of this genome, by CAZy family (locus or protein name [GenBank protein]).
Taxonomy ID: 85698
Lineage: cellular organisms; Bacteria; Pseudomonadati; Pseudomonadota; Betaproteobacteria; Burkholderiales; Alcaligenaceae; Achromobacter
Glycoside Hydrolases (GH) in 26 proteins; GlycosylTransferases (GT) in 53 proteins; Polysaccharide Lyases (PL) in 1 proteins; Carbohydrate Esterases (CE) in 3 proteins; Carbohydrate-Binding Modules (CBM) in 6 proteins

GH3 (1): ACP6EP_10755 (NagZ) [XSG38955.1]
GH13 (4): ACP6EP_12945 (TreZ) [XSG39361.1]; ACP6EP_12965 [XSG39365.1]; ACP6EP_12960 (TreS) [XSG39364.1]; ACP6EP_12935 (TreY) [XSG39359.1]
GH15 (1): ACP6EP_11555 [XSG39110.1]
GH23 (4): ACP6EP_07050 [XSG38262.1]; ACP6EP_03585 [XSG37605.1]; ACP6EP_29305 [XSG36681.1]; ACP6EP_24750 [XSG35824.1]
GH23+CBM50+CBM50 (1): ACP6EP_04310 [XSG37741.1]
GH24 (2): ACP6EP_07070 [XSG38266.1]; ACP6EP_11470 [XSG39093.1]
GH31 (1): ACP6EP_04915 [XSG37849.1]
GH73 (1): ACP6EP_21110 (FlgJ) [XSG35137.1]
GH77 (1): ACP6EP_12940 (MalQ) [XSG39360.1]
GH102 (1): ACP6EP_01960 (MltA) [XSG37295.1]
GH103 (3): ACP6EP_08690 [XSG38574.1]; ACP6EP_14025 [XSG39561.1]; ACP6EP_08880 (MltB) [XSG38609.1]
GHnc (3): ACP6EP_02705 [XSG37435.1]; ACP6EP_06230 [XSG38104.1]; ACP6EP_23895 [XSG35663.1]
GT2 (12): ACP6EP_22655 (PgaC) [XSG35431.1]; ACP6EP_01865 [XSG37276.1]; ACP6EP_10260 [XSG38866.1]; ACP6EP_05625 [XSG37988.1]; ACP6EP_04380 [XSG37754.1]; ACP6EP_22570 [XSG35414.1]; ACP6EP_13080 [XSG39386.1]; ACP6EP_29755 [XSG36766.1]; ACP6EP_13040 [XSG39379.1]; ACP6EP_12325 [XSG39251.1]; ACP6EP_01490 [XSG37205.1]; ACP6EP_12340 [XSG39254.1]
GT4 (21): ACP6EP_29610 [XSG36739.1]; ACP6EP_10265 [XSG38867.1]; ACP6EP_13090 [XSG39388.1]; ACP6EP_01320 [XSG37172.1]; ACP6EP_23320 [XSG35557.1]; ACP6EP_01535 [XSG37214.1]; ACP6EP_10275 [XSG38869.1]; ACP6EP_26950 [XSG36228.1]; ACP6EP_29645 [XSG36746.1]; ACP6EP_26955 [XSG36229.1]; ACP6EP_26960 [XSG36230.1]; ACP6EP_29605 [XSG36738.1]; ACP6EP_13060 [XSG39382.1]; ACP6EP_19730 [XSG34868.1]; ACP6EP_26970 [XSG36232.1]; ACP6EP_29360 [XSG36692.1]; ACP6EP_12330 [XSG39252.1]; ACP6EP_10250 [XSG38864.1]; ACP6EP_12315 [XSG39249.1]; ACP6EP_29625 [XSG36742.1]; ACP6EP_23975 [XSG35678.1]
GT5 (1): ACP6EP_12970 (GlgA) [XSG39366.1]
GT9 (3): ACP6EP_13085 [XSG39387.1]; ACP6EP_10290 [XSG38872.1]; ACP6EP_29580 (WaaC) [XSG36734.1]
GT19 (1): ACP6EP_20845 (LpxB) [XSG35084.1]
GT28 (1): ACP6EP_04780 (MurG) [XSG37824.1]
GT30 (1): ACP6EP_29575 [XSG36733.1]
GT51 (4): ACP6EP_22675 [XSG35435.1]; ACP6EP_03680 (MtgA) [XSG37623.1]; ACP6EP_29975 [XSG36805.1]; ACP6EP_14630 (PbpC) [XSG39676.1]
GT73 (2): ACP6EP_23680 [XSG35627.1]; ACP6EP_01530 [XSG37213.1]
GT104 (1): ACP6EP_12580 (EarP) [XSG39299.1]
GT119 (2): ACP6EP_29035 (RodA) [XSG36628.1]; ACP6EP_04775 (FtsW) [XSG37823.1]
GT121 (1): ACP6EP_06620 [XSG38180.1]
GTnc (3): ACP6EP_12335 [XSG39253.1]; ACP6EP_08745 [XSG38584.1]; ACP6EP_29680 (PseG) [XSG36752.1]
PL1 (1): ACP6EP_19700 [XSG39958.1]
CE4 (1): ACP6EP_08445 (PuuE) [XSG38528.1]
CE4+GH153 (1): ACP6EP_22650 (PgaB) [XSG35430.1]
CE11 (1): ACP6EP_04810 (LpxC) [XSG37830.1]
CBM48+GH13 (2): ACP6EP_12950 (GlgX) [XSG39362.1]; ACP6EP_12955 (GlgB) [XSG39363.1]
CBM50 (3): ACP6EP_20185 [XSG34954.1]; ACP6EP_27605 (LysM) [XSG36351.1]; ACP6EP_25400 [XSG39992.1]